One subsystem of EMBL GEMs Clostridium arbusti SL206, a genome-scale metabolic model of Clostridium arbusti SL206: 3 reactions and 1 gene.
The model file names no subsystems; reactions are grouped by the subsystem or pathway that their identifiers have in BiGG, VMH, KEGG or MetaCyc, so a group may be only a fragment of its pathway.

- (R)-Propane-1,2-diol => H2O + Propanal in the cytosol. R Propane 1 2 diol dehydratase, no gene assigned.
- H+ + NADH + Propanal <=> NAD+ + 1-Propanol in the cytosol. Alcohol dehydrogenase Propanal (EC 1.1.1.202), encoded by WP_010235561.1.
- CoA + NAD+ + Propanal <=> H+ + NADH + Propanoyl-CoA in the cytosol. Methylmalonate-semialdehyde dehydrogenase (propanol) (EC 1.2.1.87), no gene assigned.

Subsystem: 1 2 Propanediol Catabolism